# Pentose phosphate pathway - Lactobacillus johnsonii DPC 6026
KEGG pathway ljh00030
Organism: Lactobacillus johnsonii DPC 6026 (Prokaryotes > Bacteria > Bacilli > Lactobacillus)
Genes are placed on KEGG's reference pathway by orthology. The organism may not use every step.
Class: Metabolism > Carbohydrate metabolism

The pentose phosphate pathway is a process of glucose turnover that produces NADPH as reducing equivalents and pentoses as essential parts of nucleotides. There are two different phases in the pathway. One is irreversible oxidative phase in which glucose-6P is converted to ribulose-5P by oxidative decarboxylation, and NADPH is generated. The other is reversible non-oxidative phase in which phosphorylated sugars are interconverted to generate xylulose-5P, ribulose-5P, and ribose-5P. Phosphoribosyl pyrophosphate (PRPP) formed from ribose-5P is an activated compound used in the biosynthesis of histidine and purine/pyrimidine nucleotides. This pathway map also shows the Entner-Doudoroff pathway where 6-P-gluconate is dehydrated and then cleaved into pyruvate and glyceraldehyde-3P.

Pentose phosphate pathway, oxidative phase, glucose-6P => ribulose-5P (module M00006, complete in this genome)
(1) beta-D-Glucose 6-phosphate => D-Glucono-1,5-lactone 6-phosphate. beta-D-Glucose 6-phosphate + NADP+ <=> D-Glucono-1,5-lactone 6-phosphate + NADPH + H+ (R02736, EC 1.1.1.363, 1.1.1.49). Catalysed by glucose-6-phosphate 1-dehydrogenase: LJP_0456. Alternatively: beta-D-Glucose 6-phosphate + NAD+ <=> D-Glucono-1,5-lactone 6-phosphate + NADH + H+ (R10907, EC 1.1.1.363). Catalysed by glucose-6-phosphate 1-dehydrogenase: LJP_0456.
(2) D-Glucono-1,5-lactone 6-phosphate => 6-Phospho-D-gluconate. D-Glucono-1,5-lactone 6-phosphate + H2O <=> 6-Phospho-D-gluconate (R02035, EC 3.1.1.31). Catalysed by 6-phosphogluconolactonase: LJP_1325.
(3) 6-Phospho-D-gluconate => D-Ribulose 5-phosphate. 6-Phospho-D-gluconate + NADP+ <=> D-Ribulose 5-phosphate + CO2 + NADPH + H+ (R01528, EC 1.1.1.44). Catalysed by 6-phosphogluconate dehydrogenase: LJP_1789c. Alternatively: 6-Phospho-D-gluconate + NAD+ <=> D-Ribulose 5-phosphate + CO2 + NADH + H+ (R10221, EC 1.1.1.343). Catalysed by 6-phosphogluconate dehydrogenase: LJP_1789c.

Pentose phosphate pathway (Pentose phosphate cycle) (module M00004, partly present)
(1) beta-D-Glucose 6-phosphate => D-Glucono-1,5-lactone 6-phosphate. Reaction R02736 (LJP_0456), as in step 1 of module M00006. Alternatively: Reaction R10907 (LJP_0456), as in step 1 of module M00006.
(2) D-Glucono-1,5-lactone 6-phosphate => 6-Phospho-D-gluconate. Reaction R02035 (LJP_1325), as in step 2 of module M00006.
(3) 6-Phospho-D-gluconate => D-Ribulose 5-phosphate. Reaction R01528 (LJP_1789c), as in step 3 of module M00006. Alternatively: Reaction R10221 (LJP_1789c), as in step 3 of module M00006.
(4) D-Ribulose 5-phosphate <=> D-Xylulose 5-phosphate (R01529, EC 5.1.3.1). Catalysed by ribulose-phosphate 3-epimerase: LJP_0685.
(5) From the product of step 3: D-Ribulose 5-phosphate <=> D-Ribose 5-phosphate. D-Ribose 5-phosphate <=> D-Ribulose 5-phosphate (R01056, EC 5.3.1.6). Catalysed by ribose 5-phosphate isomerase A: LJP_0605.
(6) D-Ribose 5-phosphate + D-Xylulose 5-phosphate <=> Sedoheptulose 7-phosphate + D-Glyceraldehyde 3-phosphate. Reaction R01641. No gene is listed for this step.
(7) Sedoheptulose 7-phosphate + D-Glyceraldehyde 3-phosphate <=> D-Erythrose 4-phosphate + D-Fructose 6-phosphate. Reaction R08575. No gene is listed for this step.
(8) D-Erythrose 4-phosphate + D-Xylulose 5-phosphate <=> D-Fructose 6-phosphate + D-Glyceraldehyde 3-phosphate. Reaction R01067. No gene is listed for this step.
(9) D-Fructose 6-phosphate <=> alpha-D-Glucose 6-phosphate. alpha-D-Glucose 6-phosphate <=> D-Fructose 6-phosphate (R13199, EC 5.3.1.9). Catalysed by glucose-6-phosphate isomerase: LJP_1230c.
(10) alpha-D-Glucose 6-phosphate <=> beta-D-Glucose 6-phosphate (R02739, EC 5.3.1.9). Catalysed by glucose-6-phosphate isomerase: LJP_1230c.

Formaldehyde assimilation, ribulose monophosphate pathway (module M00345, partly present)
(1) D-Ribulose 5-phosphate + Formaldehyde <=> D-arabino-Hex-3-ulose 6-phosphate. Reaction R05338. No gene is listed for this step.
(2) D-arabino-Hex-3-ulose 6-phosphate <=> D-Fructose 6-phosphate. Reaction R05339. No gene is listed for this step.
(3) D-Fructose 6-phosphate => D-Fructose 1,6-bisphosphate. ATP + D-Fructose 6-phosphate <=> ADP + D-Fructose 1,6-bisphosphate (R00756, EC 2.7.1.11). Catalysed by 6-phosphofructokinase 1: LJP_1085c.
(4) D-Fructose 1,6-bisphosphate <=> D-Glyceraldehyde 3-phosphate. D-Fructose 1,6-bisphosphate <=> Glycerone phosphate + D-Glyceraldehyde 3-phosphate (R01068, EC 4.1.2.13). Catalysed by fructose-bisphosphate aldolase, class II: LJP_0507.

Further reactions
D-Ribose 5-phosphate <=> 5-Phospho-alpha-D-ribose 1-diphosphate. ATP + D-Ribose 5-phosphate <=> AMP + 5-Phospho-alpha-D-ribose 1-diphosphate (R01049, EC 2.7.6.1). Catalysed by ribose-phosphate pyrophosphokinase: LJP_0214, LJP_0109.
D-Xylulose 5-phosphate => D-Glyceraldehyde 3-phosphate. D-Xylulose 5-phosphate + Orthophosphate <=> Acetyl phosphate + D-Glyceraldehyde 3-phosphate + H2O (R01621, EC 4.1.2.9). Catalysed by xylulose-5-phosphate/fructose-6-phosphate phosphoketolase: LJP_0614.
alpha-D-Glucose 6-phosphate <=> beta-D-Fructose 6-phosphate (R02740, EC 5.3.1.9). Catalysed by glucose-6-phosphate isomerase: LJP_1230c.
D-Gluconic acid => 6-Phospho-D-gluconate. ATP + D-Gluconic acid <=> ADP + 6-Phospho-D-gluconate (R01737, EC 2.7.1.12). Catalysed by gluconokinase: LJP_0382.
D-Ribose <=> D-Ribose 5-phosphate. ATP + D-Ribose <=> ADP + D-Ribose 5-phosphate (R01051, EC 2.7.1.15). Catalysed by ribokinase: LJP_0604.
alpha-D-Ribose 1-phosphate <=> D-Ribose 5-phosphate (R01057, EC 5.4.2.2). Catalysed by phosphoglucomutase: LJP_1290c.
2-Deoxy-D-ribose 5-phosphate <=> D-Glyceraldehyde 3-phosphate. 2-Deoxy-D-ribose 5-phosphate <=> D-Glyceraldehyde 3-phosphate + Acetaldehyde (R01066, EC 4.1.2.4). Catalysed by deoxyribose-phosphate aldolase: LJP_1403.
Deoxyribose <=> 2-Deoxy-D-ribose 5-phosphate. 2-Deoxy-D-ribose 5-phosphate + ADP <=> Deoxyribose + ATP (R02750, EC 2.7.1.15). Catalysed by ribokinase: LJP_0604.

Modules complete in this genome
PRPP biosynthesis, ribose-5P => PRPP (M00005)
Pentose phosphate pathway, oxidative phase, glucose-6P => ribulose-5P (M00006)
